EMBL GEMs Streptomyces acidiscabies 84 104: Fatty Acid Degradation
Organism: Streptomyces acidiscabies 84 104
3 reactions and 8 genes.
The model file names no subsystems; reactions are grouped by the subsystem or pathway that their identifiers have in BiGG, VMH, KEGG or MetaCyc, so a group may be only a fragment of its pathway.

1. Acyl-CoA dehydrogenase (butanoyl-CoA) (ACOAD1), EC 1.3.99.2
   Crotonoyl-CoA + H+ + NADH => Butanoyl-CoA + NAD+  (cytosol)
   Genes: ACSCB5_RS36090 or ACSCB5_RS47300 or ACSCB5_RS21775 or WP_086013978.1

2. Acyl-CoA dehydrogenase (hexanoyl-CoA) (ACOAD2), EC 1.3.1.44
   H+ + Trans-Hex-2-enoyl-CoA + NADH => Hexanoyl-CoA (n-C6:0CoA) + NAD+  (cytosol)
   Genes: ACSCB5_RS47300 or ACSCB5_RS21775 or WP_086013978.1

3. Fatty acid  CoA ligase  tetradecanoate (FACOAL140)
   ATP + CoA + Tetradecanoate (n-C14:0) => AMP + Diphosphate + Tetradecanoyl-CoA (n-C14:0CoA)  (cytosol)
   Genes: ACSCB5_RS05595 or WP_010355220.1 or ACSCB5_RS39200 or WP_029184530.1

Genes: ACSCB5_RS36090, ACSCB5_RS47300, ACSCB5_RS21775, WP_086013978.1, ACSCB5_RS05595, WP_010355220.1, ACSCB5_RS39200, WP_029184530.1